# Phytohormone action > gibberellin > perception and signal transduction > receptor protein (GID1)

Organism: Gossypium hirsutum
Source: MapMan bin assignment (PLAZA 5.0)

Genes assigned to this bin (13):
- Gohir.A12G007600
- Gohir.A13G172400
- Gohir.A08G184432
- Gohir.D13G178300
- Gohir.D11G123900
- Gohir.A08G212900
- Gohir.D13G178200
- Gohir.A11G119000
- Gohir.D08G202900
- Gohir.D08G229900
- Gohir.A13G172500
- Gohir.A11G260500
- Gohir.D12G007000

Identifier: 11.6.2.1
Parent bin: Phytohormone action > gibberellin > perception and signal transduction
